# Protein homeostasis > autophagy > phagophore expansion > ATG8-phosphatidylethanolamine conjugation system

Organism: Brachypodium distachyon
Source: MapMan bin assignment (PLAZA 5.0)

Protein homeostasis > autophagy > phagophore expansion > ATG8-phosphatidylethanolamine conjugation system > ubiquitin-fold protein (ATG8) (4):
- LOC100825271 (autophagy-related protein 8A)
- LOC100827349 (autophagy-related protein 8C)
- LOC100844130 (autophagy-related protein 8D)
- LOC100846310 (autophagy-related protein 8C)

Protein homeostasis > autophagy > phagophore expansion > ATG8-phosphatidylethanolamine conjugation system > ATG8-maturation peptidase (ATG4) (1):
- LOC100829360 (cysteine protease ATG4B)

Protein homeostasis > autophagy > phagophore expansion > ATG8-phosphatidylethanolamine conjugation system > ATG8-conjugation E2 protein (ATG3) (1):
LOC100820929

Identifier: 19.3.3.4
Parent bin: Protein homeostasis > autophagy > phagophore expansion
Child terms with annotated genes: Protein homeostasis > autophagy > phagophore expansion > ATG8-phosphatidylethanolamine conjugation system > ubiquitin-fold protein (ATG8) (4); Protein homeostasis > autophagy > phagophore expansion > ATG8-phosphatidylethanolamine conjugation system > ATG8-maturation peptidase (ATG4) (1); Protein homeostasis > autophagy > phagophore expansion > ATG8-phosphatidylethanolamine conjugation system > ATG8-conjugation E2 protein (ATG3) (1)
